One subsystem of AGORA2 Dermacoccus nishinomiyaensis DSM 20448, a genome-scale metabolic model of Dermacoccus nishinomiyaensis DSM 20448, version 2.01: 17 reactions and 9 genes.

1. 1-deoxy-D-xylulose 5-phosphate synthase, EC 4.1.3.37
   Glyceraldehyde 3-phosphate + proton + Pyruvate => Carbon dioxide + 1-deoxy-D-xylulose 5-phosphate  (cytosol)
   Genes: g.244937.CDS.1542

2. 1-deoxy-D-xylulose reductoisomerase, reversible, EC 1.1.1.267
   1-deoxy-D-xylulose 5-phosphate + proton + Nicotinamide adenine dinucleotide phosphate - reduced <=> 2-C-methyl-D-erythritol 4-phosphate + Nicotinamide adenine dinucleotide phosphate  (cytosol)
   Genes: g.244937.CDS.1079

3. 2-C-methyl-D-erythritol 4-phosphate cytidylyltransferase, EC 2.7.7.60
   2-C-methyl-D-erythritol 4-phosphate + CTP + proton => 4-(cytidine 5-diphospho)-2-C-methyl-D-erythritol + Diphosphate  (cytosol)
   Genes: g.244937.CDS.2530

4. 4-(cytidine 5-diphospho)-2-C-methyl-D-erythritol kinase, EC 2.7.1.148
   4-(cytidine 5-diphospho)-2-C-methyl-D-erythritol + ATP => 2-phospho-4-(cytidine 5-diphospho)-2-C-methyl-D-erythritol + ADP + proton  (cytosol)
   Genes: g.244937.CDS.2383

5. 2-C-methyl-D-erythritol 2,4-cyclodiphosphate synthase, EC 4.6.1.12
   2-phospho-4-(cytidine 5-diphospho)-2-C-methyl-D-erythritol => 2-C-methyl-D-erythritol 2,4-cyclodiphosphate + CMP  (cytosol)
   Genes: g.244937.CDS.2709

6. 2C-methyl-D-erythritol 2,4 cyclodiphosphate dehydratase, EC 1.17.7.1
   2-C-methyl-D-erythritol 2,4-cyclodiphosphate + Nicotinamide adenine dinucleotide - reduced => 1-hydroxy-2-methyl-2-(E)-butenyl 4-diphosphate + Water + Nicotinamide adenine dinucleotide  (cytosol)
   Genes: g.244937.CDS.1330

7. 1-hydroxy-2-methyl-2-(E)-butenyl 4-diphosphate reductase (dmpp), EC 1.17.1.2
   1-hydroxy-2-methyl-2-(E)-butenyl 4-diphosphate + proton + Nicotinamide adenine dinucleotide - reduced => Dimethylallyl diphosphate + Water + Nicotinamide adenine dinucleotide  (cytosol)
   Genes: g.244937.CDS.62

8. 4-hydroxy-3-methylbut-2-enyl diphosphate reductase (NADP), reversible, EC 1.17.1.2
   1-hydroxy-2-methyl-2-(E)-butenyl 4-diphosphate + proton + Nicotinamide adenine dinucleotide phosphate - reduced <=> Dimethylallyl diphosphate + Water + Nicotinamide adenine dinucleotide phosphate  (cytosol)
   Genes: g.244937.CDS.62

9. 1-hydroxy-2-methyl-2-(E)-butenyl 4-diphosphate reductase (ipdp), EC 1.17.1.2
   1-hydroxy-2-methyl-2-(E)-butenyl 4-diphosphate + proton + Nicotinamide adenine dinucleotide - reduced => Water + Isopentenyl diphosphate + Nicotinamide adenine dinucleotide  (cytosol)
   Genes: g.244937.CDS.62

10. geranylgeranyltranstransferase, EC 2.5.1.81
   2-trans,6-trans,10-trans-geranylgeranyl diphosphate(3-) + Isopentenyl diphosphate => all-trans-Pentaprenyl diphosphate + Diphosphate  (cytosol)
   Genes: g.244937.CDS.241

11. trans-pentaprenyltranstransferase, EC 2.5.1.90
   Isopentenyl diphosphate + all-trans-Pentaprenyl diphosphate => all-trans-Hexaprenyl diphosphate + Diphosphate  (cytosol)
   Genes: g.244937.CDS.241

12. trans-hexaprenyltranstransferase, EC 2.5.1.30
   all-trans-Hexaprenyl diphosphate + Isopentenyl diphosphate => all-trans-Heptaprenyl diphosphate + Diphosphate  (cytosol)
   Genes: g.244937.CDS.241

13. all-trans-Heptaprenyltransferase, EC 2.5.1.90
   all-trans-Heptaprenyl diphosphate + Isopentenyl diphosphate => all-trans-Octaprenyl diphosphate + Diphosphate  (cytosol)
   Genes: g.244937.CDS.241

14. isopentenyl-diphosphateNAD(P)+ oxidoreductase, EC 1.17.1.2
   1-hydroxy-2-methyl-2-(E)-butenyl 4-diphosphate + proton + Nicotinamide adenine dinucleotide phosphate - reduced => Water + Isopentenyl diphosphate + Nicotinamide adenine dinucleotide phosphate  (cytosol)
   Genes: g.244937.CDS.62

15. geranylgeranyltransferase, EC 2.5.1.32
   2 2-trans,6-trans,10-trans-geranylgeranyl diphosphate(3-) <=> Prephytoene diphosphate + Diphosphate  (cytosol)
   Genes: g.244937.CDS.708

16. geranylgeranyltransferase, EC 2.5.1.32
   Prephytoene diphosphate <=> Phytoene + Diphosphate  (cytosol)
   Genes: g.244937.CDS.708

17. geranylgeranyltransferase, EC 2.5.1.32
   Prephytoene diphosphate <=> 15-cis-Phytoene + Diphosphate  (cytosol)
   Genes: g.244937.CDS.708

Subsystem: Terpenoid backbone biosynthesis